One subsystem of Gut microbiome atlas model msp_1438, a genome-scale metabolic model of unclassified Ruminococcaceae (metagenomic species pangenome msp_1438): 15 reactions.
The model file names no subsystems; reactions are grouped by the subsystem or pathway that their identifiers have in BiGG, VMH, KEGG or MetaCyc, so a group may be only a fragment of its pathway.

reaction | equation | compartment | EC | gene rule | PMID
Acetate:CoA ligase (AMP-forming) | ATP + CoA + Acetate + H+ => PPi + AMP + Acetyl-CoA | cytosol | 6.2.1.1 | - | -
2-Phospho-D-glycerate hydro-lyase | 2-Phospho-D-glycerate <=> H2O + Phosphoenolpyruvate | cytosol | 4.2.1.11 | - | -
ATP:pyruvate O2-phosphotransferase | ADP + Phosphoenolpyruvate => ATP + Pyruvate | cytosol | 2.7.1.40 | - | -
pyruvate:ferredoxin 2-oxidoreductase (CoA-acetylating) | CoA + Pyruvate + 2 Oxidizedferredoxin => CO2 + Acetyl-CoA + 2 H+ + 2 Reducedferredoxin | cytosol | 1.2.7.1 | - | -
Ethanol:NAD+ oxidoreductase | NAD + Ethanol <=> NADH + H+ + Acetaldehyde | cytosol | 1.1.1.1, 1.1.1.71 | - | -
alpha-D-Glucose 1-phosphate 1,6-phosphomutase | Glucose-1-phosphate <=> D-glucose-6-phosphate | cytosol | 5.4.2.2, 5.4.2.5 | - | -
alpha-D-Glucose 6-phosphate ketol-isomerase | D-glucose-6-phosphate <=> beta-D-Glucose 6-phosphate | cytosol | 5.1.3.15, 5.3.1.9 | - | -
beta-D-Glucose 6-phosphate ketol-isomerase | beta-D-Glucose 6-phosphate <=> D-fructose-6-phosphate | cytosol | 5.3.1.9 | - | -
D-Glyceraldehyde-3-phosphate ketol-isomerase | Glyceraldehyde3-phosphate <=> Glycerone-phosphate | cytosol | 5.3.1.1 | - | -
D-Glyceraldehyde-3-phosphate:NAD+ oxidoreductase(phosphorylating) | NAD + Phosphate + Glyceraldehyde3-phosphate <=> NADH + 1,3-Bisphospho-D-glycerate | cytosol | 1.2.1.12, 1.2.1.13, 1.2.1.59 | - | -
ATP:3-phospho-D-glycerate 1-phosphotransferase | ADP + 1,3-Bisphospho-D-glycerate => ATP + H+ + 3-Phosphoglycerate | cytosol | 2.7.2.3 | - | -
2-Phospho-D-glycerate 2,3-phosphomutase | 2-Phospho-D-glycerate <=> 3-Phosphoglycerate | cytosol | 5.4.2.1, 5.4.2.4 | - | -
alpha-D-Glucose 1-epimerase | D-Glucose <=> beta-D-Glucose | cytosol | 5.1.3.3 | - | -
ATP:D-glucose 6-phosphotransferase | ATP + beta-D-Glucose => ADP + beta-D-Glucose 6-phosphate | cytosol | 2.7.1.1, 2.7.1.2 | - | -
Protein-N(pai)-phosphohistidine:sugar N(pai)-phosphotransferase | D-Glucose + H+ + Protein N-pros-phosphohistidine => D-glucose-6-phosphate + Protein histidine | cytosol | 2.7.1.69 | - | -

Subsystem: Glycolysis / Gluconeogenesis